Organism: Kovacikia minuta CCNUW1, genome GCF_020091585.1 (Cyanobacteriota); 7 of 8 orthologous groups of one pathway present.

- UbiE, Ubiquinone/menaquinone biosynthesis C-methylase UbiE/MenG (COG2226): K9N68_RS01115 (WP_225938686.1, 266 aa), K9N68_RS04575 (WP_225938708.1, 354 aa), K9N68_RS04630 (WP_224343336.1, 289 aa), K9N68_RS05240 (WP_224343442.1, 241 aa), K9N68_RS07110 (WP_224343750.1, 370 aa), K9N68_RS07255 (WP_224343776.1, 221 aa), K9N68_RS08855 (WP_224344053.1, 296 aa), K9N68_RS09055 (WP_224344085.1, 210 aa), K9N68_RS09100 (WP_224344094.1, 214 aa), K9N68_RS10600 (WP_224344337.1, 272 aa), K9N68_RS10610 (WP_224344339.1, 295 aa), K9N68_RS11595 (WP_224344505.1, 240 aa), K9N68_RS14680 (WP_224345007.1, 319 aa), K9N68_RS18360 (WP_224339858.1, 233 aa), K9N68_RS22185 (WP_224340514.1, 302 aa), K9N68_RS28460 (WP_224341576.1, 290 aa), K9N68_RS28660 (WP_224341610.1, 403 aa), K9N68_RS30390 (WP_224341895.1, 355 aa), K9N68_RS31820 (WP_224342154.1, 256 aa), K9N68_RS33715 (WP_225938822.1, 254 aa)
- CypX, Cytochrome P450 (COG2124; EC 1.14.14.46): K9N68_RS03965 (WP_224343213.1, 180 aa), K9N68_RS03970 (WP_224343214.1, 241 aa), K9N68_RS08440 (WP_224343978.1, 493 aa), K9N68_RS19545 (WP_224340068.1, 465 aa), K9N68_RS40755 (WP_254721995.1, 245 aa), K9N68_RS40760 (WP_254721846.1, 255 aa)
- BioF, 7-keto-8-aminopelargonate synthetase (COG0156; EC 2.3.1.47): K9N68_RS10555 (WP_224344328.1, 425 aa), K9N68_RS18780 (WP_224339931.1, 428 aa), K9N68_RS37860 (WP_224345982.1, 395 aa)
- BioA, Adenosylmethionine-8-amino-7-oxononanoate aminotransferase (COG0161; EC 2.6.1.62): K9N68_RS36005 (WP_224346556.1, 442 aa)
- BioD, Dethiobiotin synthetase (COG0132; EC 6.3.3.3): K9N68_RS07285 (WP_224343781.1, 230 aa)
- BioB, Biotin synthase (COG0502; EC 2.8.1.6): K9N68_RS26445 (WP_224341246.1, 316 aa)
- BirA2, Biotin-protein ligase (COG0340; EC 6.3.4.15): K9N68_RS36010 (WP_224346557.1, 256 aa)
Not found in this genome: BioW (COG1424)

Pathway or system: Biotin biosynthesis.
